MapMan bin: Chromatin organisation > histone chaperone activities > HIRA histone chaperone complex > component HIRA
Species: Saccharum spontaneum
Database: MapMan bin assignment (PLAZA 5.0)
Identifier: 12.2.3.1
Parent bin: Chromatin organisation > histone chaperone activities > HIRA histone chaperone complex

Genes assigned to this bin (10):
- Sspon.01G0029270-1A
- Sspon.02G0018790-3D
- Sspon.03G0022630-3D
- Sspon.02G0018800-1A
- Sspon.03G0022630-2B
- Sspon.01G0029270-1P
- Sspon.01G0049130-1B
- Sspon.03G0022630-1A
- Sspon.01G0029270-2D
- Sspon.02G0018790-2B
